Cell cycle organisation > DNA replication > maturation > ribonuclease H2 complex > subunit C
Cenchrus purpureus, MapMan bin assignment (PLAZA 5.0)

Identifier: 13.2.4.1.3
Parent bin: Cell cycle organisation > DNA replication > maturation > ribonuclease H2 complex

Genes assigned to this bin (1):
- GWHGAORA015483
